Protein translocation > mitochondrion > outer mitochondrion membrane TOM translocation system > component Tom40
Calamus simplicifolius, MapMan bin assignment (PLAZA 5.0)

Identifier: 23.2.1.6
Parent bin: Protein translocation > mitochondrion > outer mitochondrion membrane TOM translocation system

Genes assigned to this bin (7):
CALSI_Maker00004454, CALSI_Maker00009938, CALSI_Maker00022182, CALSI_Maker00035805, CALSI_Maker00035856, CALSI_Maker00042387, CALSI_Maker00045894
